Nucleotide Salvage Pathway in Wenyingzhuangia fucanilytica CZ1127
Subsystem of EMBL GEMs Wenyingzhuangia fucanilytica CZ1127, a genome-scale metabolic model of Wenyingzhuangia fucanilytica CZ1127. It holds 87 reactions and 39 genes.
The model file names no subsystems; reactions are grouped by the subsystem or pathway that their identifiers have in BiGG, VMH, KEGG or MetaCyc, so a group may be only a fragment of its pathway.

1. Adenylate kinase, EC 2.7.4.3
   AMP + ATP ⇌ 2 ADP  (cytosol)
   Genes: WP_068828018.1

2. Adentylate kinase (GTP), EC 2.7.4.4
   AMP + GTP ⇌ ADP + GDP  (cytosol)
   Genes: WP_068827735.1 or WP_068828018.1

3. ADPribose diphosphatase, EC 3.6.1.13
   ADPribose + H2O → AMP + 2 H+ + Alpha-D-Ribose 5-phosphate  (cytosol)
   Genes: WP_068825497.1 or WP_068826612.1

4. Ap4A synthetase, EC 2.7.7
   2 ATP + H+ → P1,P4-Bis(5'-adenosyl) tetraphosphate + Diphosphate  (cytosol)
   Genes: WP_068828437.1

5. Ap4A hydrolase, EC 3.6.1.41
   P1,P4-Bis(5'-adenosyl) tetraphosphate + H2O → 2 ADP + 2 H+  (cytosol)

6. ATP amine hydrolysis (spontaneous), EC 3.5.4.18
   ATP + H+ + H2O → ITP + Ammonium  (cytosol)
   Genes: none (spontaneous)

7. Adentylate kinase (ITP)
   AMP + ITP ⇌ ADP + IDP  (cytosol)
   Genes: WP_068828018.1

8. Nucleoside-triphosphatase (ITP), EC 3.6.1.5
   H2O + ITP → H+ + IDP + Phosphate  (cytosol)
   Genes: WP_068824089.1

9. Nucleoside triphosphate pyrophosphorylase (itp), EC 3.6.1.8
   H2O + ITP → H+ + IMP + Diphosphate  (cytosol)
   Genes: WP_068824761.1 or WP_068827404.1

10. 5'-nucleotidase (IMP), EC 3.1.3.5
   H2O + IMP → Inosine + Phosphate  (cytosol)
   Genes: WP_068824616.1

11. Purine-nucleoside phosphorylase (Inosine), EC 2.4.2.15
   Inosine + Phosphate ⇌ Hypoxanthine + Alpha-D-Ribose 1-phosphate  (cytosol)
   Genes: WP_068827472.1

12. Hypoxanthine dehydrogenase, EC 1.17.1.4
   H2O + Hypoxanthine + NAD+ → H+ + NADH + Xanthine  (cytosol)
   Genes: WP_068828452.1 or WP_083194690.1

13. Purine-nucleoside phosphorylase (Xanthosine), EC 2.4.2.1
   Phosphate + Xanthosine ⇌ Alpha-D-Ribose 1-phosphate + Xanthine  (cytosol)
   Genes: WP_068827472.1

14. Purine-nucleoside phosphorylase (Adenosine), EC 2.4.2.1
   Adenosine + Phosphate ⇌ Adenine + Alpha-D-Ribose 1-phosphate  (cytosol)
   Genes: WP_068827472.1

15. Adenine phosphoribosyltransferase, EC 2.4.2.8
   Adenine + 5-Phospho-alpha-D-ribose 1-diphosphate → AMP + Diphosphate  (cytosol)
   Genes: WP_068828741.1

16. Purine-nucleoside phosphorylase (Deoxyadenosine), EC 2.4.2.1
   Deoxyadenosine + Phosphate ⇌ 2-Deoxy-D-ribose 1-phosphate + Adenine  (cytosol)
   Genes: WP_068827472.1

17. Deoxyuridine phosphorylase, EC 2.4.2.4
   Deoxyuridine + Phosphate ⇌ 2-Deoxy-D-ribose 1-phosphate + Uracil  (cytosol)
   Genes: WP_068827472.1

18. Purine-nucleoside phosphorylase (Deoxyguanosine), EC 2.4.2.4
   Deoxyguanosine + Phosphate ⇌ 2-Deoxy-D-ribose 1-phosphate + Guanine  (cytosol)
   Genes: WP_068827472.1

19. Purine-nucleoside phosphorylase (Deoxyinosine), EC 2.4.2.4
   Deoxyinosine + Phosphate ⇌ 2-Deoxy-D-ribose 1-phosphate + Hypoxanthine  (cytosol)
   Genes: WP_068827472.1

20. Hypoxanthine phosphoribosyltransferase (Hypoxanthine), EC 2.4.2.8
   Hypoxanthine + 5-Phospho-alpha-D-ribose 1-diphosphate → IMP + Diphosphate  (cytosol)
   Genes: WP_068828016.1

21. Guanine phosphoribosyltransferase, EC 2.4.2.8
   Guanine + 5-Phospho-alpha-D-ribose 1-diphosphate → GMP + Diphosphate  (cytosol)
   Genes: WP_068828016.1 or WP_068828741.1

22. Guanylate kinase (GMP:ATP), EC 2.7.4.8
   ATP + GMP ⇌ ADP + GDP  (cytosol)
   Genes: WP_068827735.1

23. 5'-nucleotidase (GMP), EC 3.1.3.5
   GMP + H2O → Guanosine + Phosphate  (cytosol)
   Genes: WP_068824616.1

24. Purine-nucleoside phosphorylase (Guanosine), EC 2.4.2.15
   Guanosine + Phosphate ⇌ Guanine + Alpha-D-Ribose 1-phosphate  (cytosol)
   Genes: WP_068827472.1

25. Uracil phosphoribosyltransferase, EC 2.4.2.9
   5-Phospho-alpha-D-ribose 1-diphosphate + Uracil → Diphosphate + UMP  (cytosol)
   Genes: WP_068824243.1 or WP_068824411.1

26. 5'-nucleotidase (UMP), EC 3.1.3.5
   H2O + UMP → Phosphate + Uridine  (cytosol)
   Genes: WP_068824616.1

27. UMP kinase, EC 2.7.4.4
   ATP + UMP ⇌ ADP + UDP  (cytosol)
   Genes: WP_068824678.1 or WP_068826507.1

28. Xanthine dehydrogenase, EC 1.17.1.4
   H2O + NAD+ + Xanthine → H+ + NADH + Urate  (cytosol)
   Genes: WP_068828452.1 or WP_083194690.1

29. Cytosine deaminase, EC 3.5.4.1
   Cytosine + H+ + H2O → Ammonium + Uracil  (cytosol)
   Genes: WP_068823904.1

30. Cytidylate kinase (CMP), EC 2.7.4.25
   ATP + CMP ⇌ ADP + CDP  (cytosol)
   Genes: WP_068824678.1

31. Nucleoside-diphosphate kinase (ATP:CDP), EC 2.7.4.6
   ATP + CDP ⇌ ADP + CTP  (cytosol)
   Genes: WP_068825004.1

32. Nucleoside-triphosphatase (CTP), EC 3.6.1.5
   CTP + H2O → CDP + H+ + Phosphate  (cytosol)
   Genes: WP_068824089.1

33. Pyruvate kinase(4), EC 2.7.1.40
   CDP + H+ + Phosphoenolpyruvate → CTP + Pyruvate  (cytosol)
   Genes: WP_068828128.1

34. Nucleoside triphosphate pyrophosphorylase (ctp), EC 3.6.1.8
   CTP + H2O → CMP + H+ + Diphosphate  (cytosol)
   Genes: WP_068827404.1

35. Ribonucleoside triphosphate reductase  CTP, EC 1.17.4.2
   CTP + Reduced thioredoxin → DCTP + H2O + Oxidized thioredoxin  (cytosol)
   Genes: WP_068826859.1 or WP_068827012.1

36. Nucleoside-diphosphate kinase (ATP:dCDP), EC 2.7.4.6
   ATP + DCDP ⇌ ADP + DCTP  (cytosol)
   Genes: WP_068825004.1

37. Nucleoside triphosphate pyrophosphorylase (dctp), EC 3.6.1.65
   DCTP + H2O → DCMP + H+ + Diphosphate  (cytosol)
   Genes: WP_068827404.1

38. Cytidylate kinase (dCMP), EC 2.7.4.25
   ATP + DCMP ⇌ ADP + DCDP  (cytosol)
   Genes: WP_068824678.1

39. 5'-nucleotidase (dCMP), EC 3.1.3.89
   DCMP + H2O → Deoxycytidine + Phosphate  (cytosol)
   Genes: WP_068824616.1

40. Ribonucleoside-diphosphate reductase (CDP), EC 1.17.4.1
   CDP + Reduced thioredoxin → DCDP + H2O + Oxidized thioredoxin  (cytosol)
   Genes: WP_068826212.1 or (WP_068824441.1 and WP_068824442.1) or (WP_068824441.1 and WP_068824442.1 and WP_068826859.1)

41. Diguanylate cyclase
   2 GTP → 2 Diphosphate + Cyclic diguanosine monophosphate  (cytosol)
   Genes: WP_068825601.1 or WP_068825754.1 or WP_068825923.1 or WP_083194681.1

42. GTP diphosphohydrolase, EC 3.6.1.5
   GTP + 2 H2O → GMP + 2 H+ + 2 Phosphate  (cytosol)
   Genes: WP_068824323.1

43. GTP amine hydrolysis (spontaneous)
   GTP + H+ + H2O → Ammonium + XTP  (cytosol)
   Genes: none (spontaneous)

44. Nucleoside triphosphate pyrophosphorylase (xtp), EC 3.6.1.66
   H2O + XTP → H+ + Diphosphate + Xanthosine 5'-phosphate  (cytosol)
   Genes: WP_068824761.1

45. 5'-nucleotidase (XMP), EC 3.1.3.5
   H2O + Xanthosine 5'-phosphate → Phosphate + Xanthosine  (cytosol)
   Genes: WP_068824616.1

46. Linear diguanylate phosphodiesterase
   H2O + 5-Phosphoguanylyl(3->5)guanosine → 2 GMP + H+  (cytosol)

47. Nucleoside-diphosphate kinase (ATP:GDP), EC 2.7.4.6
   ATP + GDP ⇌ ADP + GTP  (cytosol)
   Genes: WP_068825004.1

48. Nucleoside-diphosphate kinase (ATP:UDP), EC 2.7.4.6
   ATP + UDP ⇌ ADP + UTP  (cytosol)
   Genes: WP_068825004.1

49. Nucleoside triphosphate pyrophosphorylase (utp), EC 3.6.1.8
   H2O + UTP → H+ + Diphosphate + UMP  (cytosol)
   Genes: WP_068827404.1

50. Ribonucleoside triphosphate reductase  UTP, EC 1.17.4.2
   Reduced thioredoxin + UTP → DUTP + H2O + Oxidized thioredoxin  (cytosol)
   Genes: WP_068826859.1 or WP_068827012.1

51. DUTP diphosphatase, EC 3.6.1.23
   DUTP + H2O → DUMP + H+ + Diphosphate  (cytosol)
   Genes: WP_068827404.1 or WP_068828538.1

52. 5'-nucleotidase (dUMP), EC 3.1.3.89
   DUMP + H2O → Deoxyuridine + Phosphate  (cytosol)
   Genes: WP_068824616.1

53. Deoxyuridine kinase (ATP:Deoxyuridine), EC 2.7.1.21
   ATP + Deoxyuridine → ADP + DUMP + H+  (cytosol)
   Genes: WP_068823911.1

54. Thymidylate synthase, EC 2.1.1.45
   DUMP + 5,10-Methylenetetrahydrofolate → 7,8-Dihydrofolate + DTMP  (cytosol)
   Genes: WP_068824105.1

55. DTMP kinase, EC 2.7.4.9
   ATP + DTMP ⇌ ADP + DTDP  (cytosol)

56. Nucleoside-diphosphate kinase (ATP:dTDP), EC 2.7.4.6
   ATP + DTDP ⇌ ADP + DTTP  (cytosol)
   Genes: WP_068825004.1

57. Nucleoside triphosphate pyrophosphorylase (dttp), EC 3.6.1.19
   DTTP + H2O → DTMP + H+ + Diphosphate  (cytosol)
   Genes: WP_068827404.1

58. 5'-nucleotidase (dTMP), EC 3.1.3.89
   DTMP + H2O → Phosphate + Thymidine  (cytosol)
   Genes: WP_068824616.1

59. Thymidine kinase (ATP:thymidine), EC 2.7.1.21
   ATP + Thymidine → ADP + DTMP + H+  (cytosol)
   Genes: WP_068823911.1

60. Uridylate kinase (dUMP), EC 2.7.4.9
   ATP + DUMP ⇌ ADP + DUDP  (cytosol)
   Genes: WP_068824678.1

61. Nucleoside-diphosphate kinase (ATP:dUDP), EC 2.7.4.6
   ATP + DUDP ⇌ ADP + DUTP  (cytosol)
   Genes: WP_068825004.1

62. Nicotinate-nucleotide adenylyltransferase, EC 2.7.7.18
   ATP + H+ + Nicotinate D-ribonucleotide ⇌ Deamino-NAD+ + Diphosphate  (cytosol)
   Genes: WP_068827731.1

63. 5'-nucleotidase (CMP), EC 3.1.3.91
   CMP + H2O → Cytidine + Phosphate  (cytosol)
   Genes: WP_068824616.1

64. 5'-nucleotidase (AMP), EC 3.1.3.5
   AMP + H2O → Adenosine + Phosphate  (cytosol)
   Genes: WP_068824616.1

65. Adenosine kinase, EC 2.7.1.74
   Adenosine + ATP → ADP + AMP + H+  (cytosol)
   Genes: WP_068824112.1 or WP_068827686.1 or WP_068828018.1

66. Nucleoside-triphosphatase (GTP), EC 3.6.5.6
   GTP + H2O → GDP + H+ + Phosphate  (cytosol)
   Genes: WP_068824089.1

67. Nucleoside triphosphate pyrophosphorylase (gtp), EC 3.6.1.8
   GTP + H2O → GMP + H+ + Diphosphate  (cytosol)
   Genes: WP_068827404.1

68. Nucleoside triphosphate pyrophosphorylase (atp), EC 3.6.1.8
   ATP + H2O → AMP + H+ + Diphosphate  (cytosol)
   Genes: WP_068827404.1

69. Pyruvate kinase(2), EC 2.7.1.40
   H+ + Phosphoenolpyruvate + UDP → Pyruvate + UTP  (cytosol)
   Genes: WP_068828128.1

70. Pyruvate kinase(3), EC 2.7.1.40
   GDP + H+ + Phosphoenolpyruvate → GTP + Pyruvate  (cytosol)
   Genes: WP_068828128.1

71. Ribonucleoside-diphosphate reductase (ADP), EC 1.17.4.1
   ADP + Reduced thioredoxin → DADP + H2O + Oxidized thioredoxin  (cytosol)
   Genes: WP_068826212.1 or (WP_068824441.1 and WP_068824442.1) or (WP_068824441.1 and WP_068824442.1 and WP_068826859.1)

72. Deoxyadenylate kinase, EC 2.7.4.3
   ATP + DAMP ⇌ ADP + DADP  (cytosol)
   Genes: WP_068827347.1 or WP_068828018.1

73. Nucleoside-diphosphate kinase (ATP:dADP), EC 2.7.4.6
   ATP + DADP ⇌ ADP + DATP  (cytosol)
   Genes: WP_068825004.1

74. DATP amine hydrolysis (spontaneous)
   DATP + H+ + H2O → DITP + Ammonium  (cytosol)
   Genes: none (spontaneous)

75. Nucleoside triphosphate pyrophosphorylase (ditp), EC 3.6.1.66
   DITP + H2O → DIMP + H+ + Diphosphate  (cytosol)
   Genes: WP_068824761.1 or WP_068827404.1

76. 5'-nucleotidase (dIMP)
   DIMP + H2O → Deoxyinosine + Phosphate  (cytosol)

77. Nucleoside triphosphate pyrophosphorylase (datp), EC 3.6.1.19
   DATP + H2O → DAMP + H+ + Diphosphate  (cytosol)
   Genes: WP_068827404.1

78. 5'-nucleotidase (dAMP), EC 3.1.3.89
   DAMP + H2O → Deoxyadenosine + Phosphate  (cytosol)
   Genes: WP_068824616.1

79. Ribonucleoside-diphosphate reductase (GDP), EC 1.17.4.1
   GDP + Reduced thioredoxin → DGDP + H2O + Oxidized thioredoxin  (cytosol)
   Genes: WP_068826212.1 or (WP_068824441.1 and WP_068824442.1) or (WP_068824441.1 and WP_068824442.1 and WP_068826859.1)

80. Deoxyguanylate kinase (dGMP:ATP), EC 2.7.4.8
   ATP + DGMP ⇌ ADP + DGDP  (cytosol)
   Genes: WP_068827735.1

81. Nucleoside-diphosphate kinase (ATP:dGDP), EC 2.7.4.6
   ATP + DGDP ⇌ ADP + DGTP  (cytosol)
   Genes: WP_068825004.1

82. Nucleoside triphosphate pyrophosphorylase (dgtp), EC 3.6.1.19
   DGTP + H2O → DGMP + H+ + Diphosphate  (cytosol)
   Genes: WP_068827404.1

83. 5'-nucleotidase (dGMP), EC 3.1.3.89
   DGMP + H2O → Deoxyguanosine + Phosphate  (cytosol)
   Genes: WP_068824616.1

84. Nucleoside triphosphate tripolyhydrolase, EC 3.1.5.1
   DGTP + H2O → Deoxyguanosine + Inorganic triphosphate  (cytosol)
   Genes: WP_068823899.1

85. Ribonucleoside-diphosphate reductase (UDP), EC 1.17.4.1
   Reduced thioredoxin + UDP → DUDP + H2O + Oxidized thioredoxin  (cytosol)
   Genes: WP_068826212.1 or (WP_068824441.1 and WP_068824442.1) or (WP_068824441.1 and WP_068824442.1 and WP_068826859.1)

86. Ribonucleoside triphosphate reductase  ATP, EC 1.17.4.2
   ATP + Reduced thioredoxin → DATP + H2O + Oxidized thioredoxin  (cytosol)
   Genes: WP_068826859.1 or WP_068827012.1

87. Ribonucleoside triphosphate reductase  GTP, EC 1.17.4.2
   GTP + Reduced thioredoxin → DGTP + H2O + Oxidized thioredoxin  (cytosol)
   Genes: WP_068826859.1 or WP_068827012.1

Genes: WP_068828018.1, WP_068827735.1, WP_068824112.1, WP_068827686.1, WP_068825497.1, WP_068826612.1, WP_068828741.1, WP_068828437.1, WP_068823904.1, WP_068824678.1, WP_068827347.1, WP_068825601.1, WP_068825754.1, WP_068825923.1, WP_083194681.1, WP_068823911.1, WP_068827472.1, WP_068827404.1, WP_068828538.1, WP_068824323.1, WP_068828016.1, WP_068828452.1, WP_083194690.1, WP_068825004.1, WP_068827731.1, WP_068824616.1, WP_068824089.1, WP_068824761.1, WP_068823899.1, WP_068828128.1, WP_068826212.1, WP_068824441.1, WP_068824442.1, WP_068826859.1, WP_068827012.1, WP_068824105.1, WP_068826507.1, WP_068824243.1, WP_068824411.1